# Propanoate metabolism - Saccharopolyspora sp. ASAGF58
KEGG pathway sacg00640
Organism: Saccharopolyspora sp. ASAGF58 (Prokaryotes > Bacteria > Actinomycetota > Saccharopolyspora)
The steps and any description are KEGG's general ones. This genome's genes are matched to them by orthology.
Class: Metabolism > Carbohydrate metabolism

Propanoyl-CoA metabolism, propanoyl-CoA => succinyl-CoA (module M00741, complete in this genome):
1) Propanoyl-CoA => (S)-Methylmalonyl-CoA. ATP + Propanoyl-CoA + HCO3- <=> ADP + Orthophosphate + (S)-Methylmalonyl-CoA (R01859, EC 6.4.1.3). Catalysed by acetyl-CoA/propionyl-CoA/long-chain acyl-CoA carboxylase, biotin carboxylase, biotin carboxyl carrier protein: FDZ84_00790; acetyl-CoA/propionyl-CoA carboxylase carboxyl transferase subunit: FDZ84_19780; propionyl-CoA/long-chain acyl-CoA carboxylase carboxyl transferase subunit: FDZ84_00800; acyl-CoA carboxylase epsilon subunit: FDZ84_00795.
2) (S)-Methylmalonyl-CoA <=> (R)-Methylmalonyl-CoA. (R)-Methylmalonyl-CoA <=> (S)-Methylmalonyl-CoA (R02765, EC 5.1.99.1). Catalysed by methylmalonyl-CoA/ethylmalonyl-CoA epimerase: mce (FDZ84_06155).
3) (R)-Methylmalonyl-CoA <=> Succinyl-CoA (R00833, EC 5.4.99.2). Catalysed by methylmalonyl-CoA mutase: scpA (FDZ84_03570).

Further reactions:
Propanoyl-CoA <=> Propenoyl-CoA. Propanoyl-CoA + Oxygen <=> Propenoyl-CoA + Hydrogen peroxide (R12356, EC 1.3.3.6). Catalysed by acyl-CoA oxidase: FDZ84_11060.
Propenoyl-CoA <=> 3-Hydroxypropionyl-CoA. 3-Hydroxypropionyl-CoA <=> Propenoyl-CoA + H2O (R03045, EC 4.2.1.17). Catalysed by enoyl-CoA hydratase: FDZ84_05965; 3-hydroxyacyl-CoA dehydrogenase / enoyl-CoA hydratase / 3-hydroxybutyryl-CoA epimerase: FDZ84_06630.
3-Oxopropanoate => Acetyl-CoA. 3-Oxopropanoate + CoA + NAD+ <=> Acetyl-CoA + CO2 + NADH + H+ (R00705, EC 1.2.1.18, 1.2.1.27). Catalysed by malonate-semialdehyde dehydrogenase (acetylating) / methylmalonate-semialdehyde dehydrogenase: FDZ84_19200, FDZ84_24340.
3-Oxopropanoate => Acetyl-CoA. 3-Oxopropanoate + CoA + NADP+ <=> Acetyl-CoA + CO2 + NADPH + H+ (R00706, EC 1.2.1.18). Catalysed by malonate-semialdehyde dehydrogenase (acetylating) / methylmalonate-semialdehyde dehydrogenase: FDZ84_19200, FDZ84_24340.
(Z)-But-2-ene-1,2,3-tricarboxylate <=> (2S,3R)-3-Hydroxybutane-1,2,3-tricarboxylate. (2S,3R)-3-Hydroxybutane-1,2,3-tricarboxylate <=> (Z)-But-2-ene-1,2,3-tricarboxylate + H2O (R04425, EC 4.2.1.99). Catalysed by aconitate hydratase A / 2-methylisocitrate dehydratase: acnA (FDZ84_31880).
(2S,3R)-3-Hydroxybutane-1,2,3-tricarboxylate <=> Succinate. (2S,3R)-3-Hydroxybutane-1,2,3-tricarboxylate <=> Pyruvate + Succinate (R00409, EC 4.1.3.30). Catalysed by isocitrate/methylisocitrate lyase: aceA (FDZ84_19145).
Propanoyl-CoA <=> Propionyladenylate. Propionyladenylate + CoA <=> AMP + Propanoyl-CoA (R00926, EC 6.2.1.1, 6.2.1.17). Catalysed by acetyl-CoA synthetase: acs (FDZ84_13560), FDZ84_24155, FDZ84_32585, FDZ84_33650, acsA (FDZ84_34325), acs (FDZ84_34775); propionyl-CoA synthetase: FDZ84_35970.
Propionyladenylate <=> Propanoate. ATP + Propanoate <=> Diphosphate + Propionyladenylate (R01354, EC 6.2.1.1, 6.2.1.17). Catalysed by acetyl-CoA synthetase: acs, FDZ84_24155, FDZ84_32585, FDZ84_33650, acsA; propionyl-CoA synthetase: FDZ84_35970.
Thiamin diphosphate + 2-Oxobutanoate => 2-(alpha-Hydroxypropyl)thiamine diphosphate. 2-Oxobutanoate + Thiamin diphosphate <=> 2-(alpha-Hydroxypropyl)thiamine diphosphate + CO2 (R10996, EC 1.2.4.4). Catalysed by 2-oxoisovalerate dehydrogenase E1 component subunit alpha: pdhA (FDZ84_11590), FDZ84_37455; 2-oxoisovalerate dehydrogenase E1 component subunit beta: FDZ84_11585, FDZ84_37450; 2-oxoisovalerate dehydrogenase E1 component: FDZ84_36150.
2-(alpha-Hydroxypropyl)thiamine diphosphate + Enzyme N6-(lipoyl)lysine <=> Enzyme N6-(S-propyldihydrolipoyl)lysine + Thiamin diphosphate (R10997, EC 1.2.4.4). Catalysed by 2-oxoisovalerate dehydrogenase E1 component subunit alpha: pdhA, FDZ84_37455; 2-oxoisovalerate dehydrogenase E1 component subunit beta: FDZ84_11585, FDZ84_37450; 2-oxoisovalerate dehydrogenase E1 component: FDZ84_36150.
Enzyme N6-(S-propyldihydrolipoyl)lysine => Enzyme N6-(dihydrolipoyl)lysine + Propanoyl-CoA. Propanoyl-CoA + Enzyme N6-(dihydrolipoyl)lysine <=> CoA + Enzyme N6-(S-propyldihydrolipoyl)lysine (R10998, EC 2.3.1.168). Catalysed by 2-oxoisovalerate dehydrogenase E2 component (dihydrolipoyl transacylase): FDZ84_11580, FDZ84_37445.
Enzyme N6-(dihydrolipoyl)lysine => Enzyme N6-(lipoyl)lysine. Enzyme N6-(dihydrolipoyl)lysine + NAD+ <=> Enzyme N6-(lipoyl)lysine + NADH + H+ (R07618, EC 1.8.1.4). Catalysed by dihydrolipoyl dehydrogenase: lpdA (FDZ84_01810), lpdA (FDZ84_03670), lpdA (FDZ84_20710).
Propanoate <=> Propanoyl phosphate. ATP + Propanoate <=> ADP + Propanoyl phosphate (R01353, EC 2.7.2.1). Catalysed by acetate kinase: FDZ84_21775.
beta-Alanine <=> 3-Oxopropanoate. beta-Alanine + 2-Oxoglutarate <=> 3-Oxopropanoate + L-Glutamate (R00908, EC 2.6.1.19). Catalysed by 4-aminobutyrate aminotransferase: FDZ84_19915, FDZ84_31650, FDZ84_31965; 4-aminobutyrate aminotransferase / (S)-3-amino-2-methylpropionate transaminase / 5-aminovalerate transaminase: gabT (FDZ84_04990).
Acetyl-CoA => Malonyl-CoA. ATP + Acetyl-CoA + HCO3- <=> ADP + Orthophosphate + Malonyl-CoA (R00742, EC 6.4.1.2). Catalysed by acetyl-CoA carboxylase, biotin carboxylase subunit: FDZ84_26390, FDZ84_27430, FDZ84_28035, FDZ84_29770, FDZ84_34620; acetyl-CoA carboxylase biotin carboxyl carrier protein: FDZ84_01045, FDZ84_07010, FDZ84_26385, FDZ84_27435, FDZ84_27825, accB (FDZ84_28030), FDZ84_29765, FDZ84_34625; acetyl-CoA/propionyl-CoA/long-chain acyl-CoA carboxylase, biotin carboxylase, biotin carboxyl carrier protein: FDZ84_00790; acetyl-CoA/propionyl-CoA carboxylase carboxyl transferase subunit: FDZ84_19780.
(S)-Methylmalonate semialdehyde => Propanoyl-CoA. (S)-Methylmalonate semialdehyde + CoA + NAD+ <=> Propanoyl-CoA + CO2 + NADH + H+ (R00935, EC 1.2.1.27). Catalysed by malonate-semialdehyde dehydrogenase (acetylating) / methylmalonate-semialdehyde dehydrogenase: FDZ84_19200, FDZ84_24340.
Succinate <=> Succinyl-CoA. ATP + Succinate + CoA <=> ADP + Orthophosphate + Succinyl-CoA (R00405, EC 6.2.1.5). Catalysed by succinyl-CoA synthetase alpha subunit: sucD (FDZ84_08205); succinyl-CoA synthetase beta subunit: sucC (FDZ84_08210).

Modules complete in this genome:
Propanoyl-CoA metabolism, propanoyl-CoA => succinyl-CoA (M00741)
